A KEGG organism pathway
Organism: Corynebacterium falsenii (Prokaryotes > Bacteria > Actinomycetota > Corynebacterium)
Genes are placed on KEGG's reference pathway by orthology. The organism may not use every step.

Interactions and regulation (reference wiring, genes placed by orthology)
Key: -> activation, -| inhibition, => induced expression, =| repressed expression, --- binding, -+- dissociation, ..> indirect effect, -/- lost interaction, ... state change.
Orthophosphate is linked to the complex of CFAL_02305 [pstB] + CFAL_02300 [pstA] + CFAL_02295 [pstC] + CFAL_02290 [pstS] (relation type not given)
Orthophosphoric monoester is linked to CFAL_08995 [phnD] (relation type not given)
Lipopolysaccharide is linked to the complex of CFAL_11465 [wzt] + CFAL_11460 [wzm] (relation type not given)
Hemine is linked to the complex of CFAL_01860 [hrtA]/CFAL_06475 [hrtA] + CFAL_01865 [hrtB]/CFAL_06470 [hrtB] (relation type not given)
Fe3+ is linked to the complex of CFAL_00250 [afuC] + CFAL_00255 [afuB] (relation type not given)
Molybdate is linked to the complex of CFAL_10085 [modB] + CFAL_10090 [modA] (relation type not given)
L-Glutamate is linked to the complex of artP + CFAL_06230 [gluD] + CFAL_06225 [gluC] + CFAL_06220 [gluB] (relation type not given)
Maltose/Maltodextrin is linked to CFAL_09075 [msmX] (relation type not given)
Betaine/Choline/L-Proline is linked to the complex of CFAL_01065 [opuA] + CFAL_01070 [opuBD]/CFAL_01075 [opuBD] + CFAL_01080 [opuC] (relation type not given)
Galactose oligosaccharide/Cyclomaltodextrin/Maltodextrin is linked to CFAL_09075 [msmX] (relation type not given)
Melibiose/Raffinose/Isomaltotriose is linked to CFAL_09075 [msmX] (relation type not given)
Mannitol/D-Sorbitol is linked to CFAL_09075 [msmX] (relation type not given)
D-Methionine is linked to the complex of CFAL_09395 [metN] + CFAL_09400 [metI] + CFAL_09390 [metQ]/CFAL_10990 [metQ] (relation type not given)
Sucrose/Maltose/alpha,alpha-Trehalose is linked to CFAL_09075 [msmX] (relation type not given)
Oligopeptide is linked to the complex of CFAL_02185 [oppF] + CFAL_02190 [oppC] + CFAL_02195 [oppB] + CFAL_02200 [oppA] (relation type not given)
alpha,alpha-Trehalose/Maltose is linked to the complex of CFAL_09090 [thuG] + CFAL_09085 [thuF] + CFAL_09080 [thuE] (relation type not given)
Cellobiose is linked to CFAL_09075 [msmX] (relation type not given)
alpha-1,5-L-Arabinobiose/alpha-1,5-L-Arabinotriose/alpha-1,5-L-Arabinotetraose is linked to CFAL_09075 [msmX] (relation type not given)
Chitobiose is linked to CFAL_09075 [msmX] (relation type not given)
Manganese is linked to the complex of CFAL_08375 [mntA] + CFAL_08380 [mntB] + CFAL_08370 [mntC] (relation type not given)
Coelichelin/Fe-enterobactin is linked to the complex of CFAL_02505 [fepB] + CFAL_02490 [fepD] + CFAL_02500 [fepC] + CFAL_02495 [fepG] (relation type not given)
D-Glucose/D-Mannose is linked to CFAL_09075 [msmX] (relation type not given)
Biotin is linked to CFAL_01450 [ecfT]/CFAL_09340 [ecfT] (relation type not given)
sn-Glycerol 3-phosphate is linked to the complex of CFAL_07650 [ugpC] + CFAL_07660 [ugpE] + CFAL_07665 [ugpA] + CFAL_07655 [ugpB] (relation type not given)

Genes
CFAL_10090: ABC transporter substrate-binding protein [K02020]
CFAL_10085: molybdate ABC transporter permease [K02018]
CFAL_00260: iron deficiency-induced protein
CFAL_00255: iron ABC transporter [K02011]
CFAL_00250: ABC transporter ATP-binding protein [K02010; EC 7.2.2.7]
CFAL_01080: ABC transporter substrate-binding protein [K05845]
CFAL_01070: ABC transporter permease [K05846]
CFAL_01075: ABC transporter permease [K05846]
CFAL_01065: ABC transporter ATP-binding protein [K05847; EC 7.6.2.9]
CFAL_09075: ABC transporter ATPase [K10112; EC 7.5.2.-]
CFAL_09080: ABC transporter substrate-binding protein [K10236]
CFAL_09085: ABC transporter permease [K10237]
CFAL_09090: sugar ABC transporter permease [K10238]
CFAL_07655: ABC transporter substrate-binding protein [K05813]
CFAL_07665: glycerol-3-phosphate ABC transporter permease [K05814]
CFAL_07660: glycerol-3-phosphate ABC transporter permease [K05815]
CFAL_07650: ABC transporter ATPase [K05816; EC 7.6.2.10]
CFAL_02290: ABC transporter substrate-binding protein [K02040]
CFAL_02295: phosphate ABC transporter permease [K02037]
CFAL_02300: phosphate ABC transporter permease [K02038]
CFAL_02305: phosphate ABC transporter ATP-binding protein [K02036; EC 7.3.2.1]
CFAL_08995: phosphonate ABC transporter substrate-binding protein [K02044]
CFAL_06220: glutamate-binding protein [K10005]
CFAL_06225: glutamate ABC transporter permease [K10006]
CFAL_06230: glutamate ABC transporter permease [K10007]
artP (CFAL_06215): arginine ABC transporter ATP-binding protein [K10008; EC 7.4.2.1]
CFAL_09390: methionine ABC transporter substrate-binding protein [K02073]
CFAL_10990: methionine ABC transporter substrate-binding protein [K02073]
CFAL_09400: methionine ABC transporter ATP-binding protein [K02072]
CFAL_09395: methionine ABC transporter ATP-binding protein [K02071]
CFAL_02200: ABC transporter substrate-binding protein [K15580]
CFAL_02195: ABC transporter permease [K15581]
CFAL_02190: peptide ABC transporter permease [K15582]
CFAL_02185: ABC transporter ATP-binding protein [K10823]
CFAL_02505: sialic acid synthase [K23185]
CFAL_02490: iron ABC transporter permease [K23186]
CFAL_02495: iron ABC transporter [K23187]
CFAL_02500: iron-enterobactin transporter ATP-binding protein [K23188; EC 7.2.2.17, 7.2.2.-]
CFAL_08370: metal ABC transporter substrate-binding protein [K11601]
CFAL_08380: membrane protein [K11602]
CFAL_08375: manganese ABC transporter ATP-binding protein [K11603; EC 7.2.2.5]
CFAL_01450: cobalt ABC transporter permease [K16785]
CFAL_09340: ABC transporter [K16785]
CFAL_11460: sugar ABC transporter permease [K09690]
CFAL_11465: ABC transporter ATP-binding protein [K09691; EC 7.5.2.14]
CFAL_01865: ABC transporter permease [K09813]
CFAL_06470: ABC transporter permease [K09813]
CFAL_01860: ABC transporter ATP-binding protein [K09814; EC 7.6.2.-]
CFAL_06475: ABC transporter ATP-binding protein [K09814; EC 7.6.2.-]
CFAL_02755: cell division protein FtsX [K09811]
CFAL_02750: cell division protein FtsE [K09812]
CFAL_02170: ABC transporter ATP-binding protein [K16012]
CFAL_02165: ABC transporter permease [K16013]

This pathway is ABC transporters - Corynebacterium falsenii.
KEGG pathway cfn02010
Class: Environmental Information Processing > Membrane transport
